Pathway: Vancomycin resistance - Thomasclavelia spiroformis
KEGG pathway tsf01502
Organism: Thomasclavelia spiroformis (Prokaryotes > Bacteria > other Bacillota > Thomasclavelia)
The steps and any description are KEGG's general ones. This genome's genes are matched to them by orthology.
Class: Human Diseases > Drug resistance: antimicrobial

[Interactions and regulation (reference wiring, genes placed by orthology)]
Vancomycin is linked to NQ543_09465 [vanSC] (relation type not given).
NQ543_09465 [vanSC] activates vanR by phosphorylation.
vanR induces expression of NQ543_00865 [vanY]/NQ543_01345 [vanY]/NQ543_10340 [vanY].

[Genes]
NQ543_09465: HAMP domain-containing histidine kinase [K18350; EC 2.7.13.3]
vanR (NQ543_09460): VanR-ABDEGLN family response regulator transcription factor [K18349]
NQ543_11640: D-alanine--D-alanine ligase [K01921; EC 6.3.2.4]
alr (NQ543_10155): alanine racemase [K01775; EC 5.1.1.1]
NQ543_11645: UDP-N-acetylmuramoyl-tripeptide--D-alanyl-D-alanine ligase [K01929; EC 6.3.2.10]
mraY (NQ543_03905): phospho-N-acetylmuramoyl-pentapeptide-transferase [K01000; EC 2.7.8.13]
murG (NQ543_04115): undecaprenyldiphospho-muramoylpentapeptide beta-N-acetylglucosaminyltransferase [K02563; EC 2.4.1.227]
NQ543_00865: M15 family metallopeptidase [K07260; EC 3.4.17.14]
NQ543_01345: M15 family metallopeptidase [K07260; EC 3.4.17.14]
NQ543_10340: M15 family metallopeptidase [K07260; EC 3.4.17.14]
